Amine and polyamine biosynthesis

Organism: Cannabis sativa
Source: Plant Reactome R-CSC-5096066; GO: amine biosynthetic process (GO:0009309)

Inferred computationally, by protein orthology, from the curated rice pathway; names of forms and residue numbers follow that pathway's proteins.

Parent pathway: Metabolism and regulation
Sub-pathways:
- Putrescine biosynthesis I
- Putrescine biosynthesis II
- Spermine biosynthesis
- Spermidine biosynthesis
- Allantoin degradation

Participating genes (sub-pathways included) (9): LOC115710158, LOC115716589, LOC115716937, LOC115721138, LOC115722485, evm.TU.02.3090, evm.TU.08.1733, evm.TU.08.301, evm.TU.09.55